EMBL GEMs Lentisphaera araneosa HTCC2155: Vitamins and Cofactor Biosynthesis
Organism: Lentisphaera araneosa HTCC2155
10 reactions and 8 genes.
The model file names no subsystems; reactions are grouped by the subsystem or pathway that their identifiers have in BiGG, VMH, KEGG or MetaCyc, so a group may be only a fragment of its pathway.

1. Acyl Carrier Protein Synthase, EC 3.6.1.-
   Coenzyme A + H2O → 2 H+ + Pantetheine 4'-phosphate + Adenosine 3',5'-bisphosphate  (cytosol)
   Genes: WP_007280810.1

2. Futalosine synthase
   Chorismate + H+ + IMP + Phosphoenolpyruvate → CO2 + 2 Phosphate + Pyruvate + Futalosine  (cytosol)
   Genes: WP_007280488.1

3. Futalosine hydrolase, EC 3.2.2.26
   H2O + Futalosine → Hypoxanthine + De-hypoxanthine futalosine  (cytosol)

4. Dehypoxanthinylfutalosine cyclase
   2 S-Adenosyl-L-methionine + 2 Flavodoxin reduced + De-hypoxanthine futalosine → 2 5'-Deoxyadenosine + 2 Flavodoxin semi oxidized + 2 L-Methionine + Cyclic de-hypoxanthine futalosine  (cytosol)
   Genes: WP_007277848.1 or WP_007278197.1

5. 1,4-dihydroxy-6-naphthoate synthase
   Cyclic de-hypoxanthine futalosine → 1,4-Dihydroxy-2-naphthoate + D-Glyceraldehyde  (cytosol)
   Genes: WP_083799910.1

6. Hydroxymethylpyrimidine kinase (CTP)
   4-Amino-5-hydroxymethyl-2-methylpyrimidine + CTP → 4-Amino-2-methyl-5-phosphomethylpyrimidine + CDP + H+  (cytosol)
   Genes: WP_083800058.1

7. Hydroxymethylpyrimidine kinase (UTP)
   4-Amino-5-hydroxymethyl-2-methylpyrimidine + UTP → 4-Amino-2-methyl-5-phosphomethylpyrimidine + H+ + UDP  (cytosol)
   Genes: WP_083800058.1

8. Hydroxymethylpyrimidine kinase (GTP)
   4-Amino-5-hydroxymethyl-2-methylpyrimidine + GTP → 4-Amino-2-methyl-5-phosphomethylpyrimidine + GDP + H+  (cytosol)
   Genes: WP_083800058.1

9. 2C-methyl-D-erythritol 2,4 cyclodiphosphate dehydratase
   2-C-methyl-D-erythritol 2,4-cyclodiphosphate + H+ + Ferredoxin (reduced form 4:2) → 1-hydroxy-2-methyl-2-(E)-butenyl 4-diphosphate + H2O + Ferredoxin (oxidized form 4:2)  (cytosol)
   Genes: WP_007280869.1

10. Protoporphyrinogen oxidase (anaerobic, FAD)
   3 Flavin adenine dinucleotide oxidized + Protoporphyrinogen IX → 3 Flavin adenine dinucleotide reduced + Protoporphyrin  (cytosol)
   Genes: WP_007280344.1